Organism: Zea mays
Source: MapMan bin assignment (MapMan store resource 537)

Genes assigned to this bin (2):
- LOC100193022 (grx_S16-glutaredoxin subgroup II)
- LOC100193989 (grx_S16-glutaredoxin subgroup II)

MapMan bin: Coenzyme metabolism > iron-sulfur cluster assembly machinery > plastidial SUF system > assembly phase > glutaredoxin maturation factor (GRXS16)
Identifier: 7.11.1.1.4
Parent bin: Coenzyme metabolism > iron-sulfur cluster assembly machinery > plastidial SUF system > assembly phase
